Glycerophospholipid metabolism in Porphyromonas catoniae ATCC 51270
Subsystem of EMBL GEMs Porphyromonas catoniae ATCC 51270, a genome-scale metabolic model of Porphyromonas catoniae ATCC 51270. It holds 107 reactions and 7 genes.
The model file names no subsystems; reactions are grouped by the subsystem or pathway that their identifiers have in BiGG, VMH, KEGG or MetaCyc, so a group may be only a fragment of its pathway.

reaction | equation | compartment | EC | gene rule | PMID
2-acyl-glycerophospho-glycerol acyltransferase (n-C12:0) | 2-Acyl-sn-glycero-3-phosphoglycerol (n-C12:0) + ATP + Dodecanoate (n-C12:0) -> AMP + Phosphatidylglycerol (didodecanoyl, n-C12:0) + Diphosphate | cytosol | - | - | -
2-acyl-glycerophospho-glycerol acyltransferase (n-C14:0) | 2-Acyl-sn-glycero-3-phosphoglycerol (n-C14:0) + ATP + Tetradecanoate (n-C14:0) -> AMP + Phosphatidylglycerol (ditetradecanoyl, n-C14:0) + Diphosphate | cytosol | - | - | -
2-acyl-glycerophospho-glycerol acyltransferase (n-C16:0) | 2-Acyl-sn-glycero-3-phosphoglycerol (n-C16:0) + ATP + Hexadecanoate (n-C16:0) -> AMP + Phosphatidylglycerol (dihexadecanoyl, n-C16:0) + Diphosphate | cytosol | - | - | -
2-acyl-glycerophospho-glycerol acyltransferase (n-C18:0) | 2-Acyl-sn-glycero-3-phosphoglycerol (n-C18:0) + ATP + Octadecanoate (n-C18:0) -> AMP + Phosphatidylglycerol (dioctadecanoyl, n-C18:0) + Diphosphate | cytosol | - | - | -
Diacylglycerol kinase (n-C12:0) | 1,2-Diacyl-sn-glycerol (didodecanoyl, n-C12:0) + ATP -> ADP + H+ + 1,2-didodecanoyl-sn-glycerol 3-phosphate | cytosol | - | WP_044168890.1 | -
CDP-diacylglycerol synthetase (n-C12:0) | CTP + H+ + 1,2-didodecanoyl-sn-glycerol 3-phosphate -> CDP-1,2-didodecanoylglycerol + Diphosphate | cytosol | 2.7.7.41 | WP_044168197.1 or WP_044168998.1 | -
Phosphatidylglycerol synthase (n-C12:0) | CDP-1,2-didodecanoylglycerol + Glycerol 3-phosphate -> CMP + H+ + Phosphatidylglycerophosphate (didodecanoyl, n-C12:0) | cytosol | 2.7.8.5 | - | -
Phosphatidylserine syntase (n-C12:0) | CDP-1,2-didodecanoylglycerol + L-Serine -> CMP + H+ + Phosphatidylserine (didodecanoyl, n-C12:0) | cytosol | 2.7.8.8 | WP_044167596.1 | -
Phosphatidylserine decarboxylase (n-C12:0) | H+ + Phosphatidylserine (didodecanoyl, n-C12:0) -> CO2 + Phosphatidylethanolamine (didodecanoyl, n-C12:0) | cytosol | 4.1.1.65 | WP_044167598.1 | -
Diacylglycerol kinase (n-C14:0) | 1,2-Diacyl-sn-glycerol (ditetradecanoyl, n-C14:0) + ATP -> ADP + H+ + 1,2-ditetradecanoyl-sn-glycerol 3-phosphate | cytosol | - | WP_044168890.1 | -
CDP-diacylglycerol synthetase (n-C14:0) | CTP + H+ + 1,2-ditetradecanoyl-sn-glycerol 3-phosphate -> CDP-1,2-ditetradecanoylglycerol + Diphosphate | cytosol | 2.7.7.41 | WP_044168197.1 or WP_044168998.1 | -
Phosphatidylglycerol synthase (n-C14:0) | CDP-1,2-ditetradecanoylglycerol + Glycerol 3-phosphate -> CMP + H+ + Phosphatidylglycerophosphate (ditetradecanoyl, n-C14:0) | cytosol | - | - | -
Phosphatidylserine syntase (n-C14:0) | CDP-1,2-ditetradecanoylglycerol + L-Serine -> CMP + H+ + Phosphatidylserine (ditetradecanoyl, n-C14:0) | cytosol | - | WP_044167596.1 | -
Phosphatidylserine decarboxylase (n-C14:0) | H+ + Phosphatidylserine (ditetradecanoyl, n-C14:0) -> CO2 + Phosphatidylethanolamine (ditetradecanoyl, n-C14:0) | cytosol | - | WP_044167598.1 | -
Diacylglycerol kinase (n-C14:1) | 1,2-Diacyl-sn-glycerol (ditetradec-7-enoyl, n-C14:1) + ATP -> ADP + H+ + 1,2-ditetradec-7-enoyl-sn-glycerol 3-phosphate | cytosol | - | WP_044168890.1 | -
CDP-diacylglycerol synthetase (n-C14:1) | CTP + H+ + 1,2-ditetradec-7-enoyl-sn-glycerol 3-phosphate -> CDP-1,2-ditetradec-7-enoylglycerol + Diphosphate | cytosol | 2.7.7.41 | WP_044168998.1 | -
Phosphatidylglycerol synthase (n-C14:1) | CDP-1,2-ditetradec-7-enoylglycerol + Glycerol 3-phosphate -> CMP + H+ + Phosphatidylglycerophosphate (ditetradec-7-enoyl, n-C14:1) | cytosol | - | - | -
Phosphatidylglycerol phosphate phosphatase (n-C14:1) | H2O + Phosphatidylglycerophosphate (ditetradec-7-enoyl, n-C14:1) -> Phosphatidylglycerol (ditetradec-7-enoyl, n-C14:1) + Phosphate | cytosol | - | - | -
Phosphatidylserine syntase (n-C14:1) | CDP-1,2-ditetradec-7-enoylglycerol + L-Serine -> CMP + H+ + Phosphatidylserine (ditetradec-7-enoyl, n-C14:1) | cytosol | - | WP_044167596.1 | -
Phosphatidylserine decarboxylase (n-C14:1) | H+ + Phosphatidylserine (ditetradec-7-enoyl, n-C14:1) -> CO2 + Phosphatidylethanolamine (ditetradec-7-enoyl, n-C14:1) | cytosol | - | WP_044167598.1 | -
Diacylglycerol kinase (n-C16:0) | 1,2-Diacyl-sn-glycerol (dihexadecanoyl, n-C16:0) + ATP -> ADP + H+ + 1,2-dihexadecanoyl-sn-glycerol 3-phosphate | cytosol | 2.7.1.107 | WP_044168890.1 | -
CDP-diacylglycerol synthetase (n-C16:0) | CTP + H+ + 1,2-dihexadecanoyl-sn-glycerol 3-phosphate -> CDP-1,2-dihexadecanoylglycerol + Diphosphate | cytosol | 2.7.7.41 | WP_044168197.1 or WP_044168998.1 | -
Phosphatidylglycerol synthase (n-C16:0) | CDP-1,2-dihexadecanoylglycerol + Glycerol 3-phosphate -> CMP + H+ + Phosphatidylglycerophosphate (dihexadecanoyl, n-C16:0) | cytosol | 2.7.8.5 | - | -
Phosphatidylserine syntase (n-C16:0) | CDP-1,2-dihexadecanoylglycerol + L-Serine -> CMP + H+ + Phosphatidylserine (dihexadecanoyl, n-C16:0) | cytosol | 2.7.8.8 | WP_044167596.1 | -
Phosphatidylserine decarboxylase (n-C16:0) | H+ + Phosphatidylserine (dihexadecanoyl, n-C16:0) -> CO2 + Phosphatidylethanolamine (dihexadecanoyl, n-C16:0) | cytosol | 4.1.1.65 | WP_044167598.1 | -
Diacylglycerol kinase (n-C16:1) | 1,2-Diacyl-sn-glycerol (dihexadec-9-enoyl, n-C16:1) + ATP -> ADP + H+ + 1,2-dihexadec-9-enoyl-sn-glycerol 3-phosphate | cytosol | - | WP_044168890.1 | -
CDP-diacylglycerol synthetase (n-C16:1) | CTP + H+ + 1,2-dihexadec-9-enoyl-sn-glycerol 3-phosphate -> CDP-1,2-dihexadec-9-enoylglycerol + Diphosphate | cytosol | 2.7.7.41 | WP_044168197.1 or WP_044168998.1 | -
Phosphatidylserine syntase (n-C16:1) | CDP-1,2-dihexadec-9-enoylglycerol + L-Serine -> CMP + H+ + Phosphatidylserine (dihexadec-9-enoyl, n-C16:1) | cytosol | 2.7.8.8 | WP_044167596.1 | -
Phosphatidylserine decarboxylase (n-C16:1) | H+ + Phosphatidylserine (dihexadec-9-enoyl, n-C16:1) -> CO2 + Phosphatidylethanolamine (dihexadec-9enoyl, n-C16:1) | cytosol | 4.1.1.65 | WP_044167598.1 | -
Diacylglycerol kinase (n-C18:0) | 1,2-Diacyl-sn-glycerol (dioctadecanoyl, n-C18:0) + ATP -> ADP + H+ + 1,2-dioctadecanoyl-sn-glycerol 3-phosphate | cytosol | - | WP_044168890.1 | -
CDP-diacylglycerol synthetase (n-C18:0) | CTP + H+ + 1,2-dioctadecanoyl-sn-glycerol 3-phosphate -> CDP-1,2-dioctadecanoylglycerol + Diphosphate | cytosol | 2.7.7.41 | WP_044168197.1 or WP_044168998.1 | -
Phosphatidylglycerol synthase (n-C18:0) | CDP-1,2-dioctadecanoylglycerol + Glycerol 3-phosphate -> CMP + H+ + Phosphatidylglycerophosphate (dioctadecanoyl, n-C18:0) | cytosol | 2.7.8.5 | - | -
Phosphatidylserine syntase (n-C18:0) | CDP-1,2-dioctadecanoylglycerol + L-Serine -> CMP + H+ + Phosphatidylserine (dioctadecanoyl, n-C18:0) | cytosol | 2.7.8.8 | WP_044167596.1 | -
Phosphatidylserine decarboxylase (n-C18:0) | H+ + Phosphatidylserine (dioctadecanoyl, n-C18:0) -> CO2 + Phosphatidylethanolamine (dioctadecanoyl, n-C18:0) | cytosol | 4.1.1.65 | WP_044167598.1 | -
Diacylglycerol kinase (n-C18:1) | 1,2-Diacyl-sn-glycerol (dioctadec-11-enoyl, n-C18:1) + ATP -> ADP + H+ + 1,2-dioctadec-11-enoyl-sn-glycerol 3-phosphate | cytosol | - | WP_044168890.1 | -
CDP-diacylglycerol synthetase (n-C18:1) | CTP + H+ + 1,2-dioctadec-11-enoyl-sn-glycerol 3-phosphate -> CDP-1,2-dioctadec-11-enoylglycerol + Diphosphate | cytosol | 2.7.7.41 | WP_044168197.1 or WP_044168998.1 | -
Phosphatidylglycerol synthase (n-C18:1) | CDP-1,2-dioctadec-11-enoylglycerol + Glycerol 3-phosphate -> CMP + H+ + Phosphatidylglycerophosphate (dioctadec-11-enoyl, n-C18:1) | cytosol | 2.7.8.5 | - | -
Phosphatidylglycerol phosphate phosphatase (n-C18:1) | H2O + Phosphatidylglycerophosphate (dioctadec-11-enoyl, n-C18:1) -> Phosphatidylglycerol (dioctadec-11-enoyl, n-C18:1) + Phosphate | cytosol | 3.1.3.27 | - | -
Phosphatidylserine syntase (n-C18:1) | CDP-1,2-dioctadec-11-enoylglycerol + L-Serine -> CMP + H+ + Phosphatidylserine (dioctadec-11-enoyl, n-C18:1) | cytosol | 2.7.8.8 | WP_044167596.1 | -
Phosphatidylserine decarboxylase (n-C18:1) | H+ + Phosphatidylserine (dioctadec-11-enoyl, n-C18:1) -> CO2 + Phosphatidylethanolamine (dioctadec-11-enoyl, n-C18:1) | cytosol | 4.1.1.65 | WP_044167598.1 | -
Lysophospholipase L2 (2-acylglycerophosphoethanolamine, n-C14:1) | 2-Acyl-sn-glycero-3-phosphoethanolamine (n-C14:1) + H2O -> Sn-Glycero-3-phosphoethanolamine + H+ + Tetradecenoate (n-C14:1) | cytosol | - | - | -
Glycerophosphodiester phosphodiesterase (Glycerophosphoethanolamine) | Sn-Glycero-3-phosphoethanolamine + H2O -> Ethanolamine + Glycerol 3-phosphate + H+ | cytosol | 3.1.4.46 | - | -
Glycerol-3-phosphate acyltransferase (C12:0) | Dodecanoyl-ACP (n-C12:0ACP) + Glycerol 3-phosphate -> 1-dodecanoyl-sn-glycerol 3-phosphate + Acyl carrier protein | cytosol | 2.3.1.15 | - | -
1-tetradecanoyl-sn-glycerol 3-phosphate O-acyltransferase (n-C12:0) | 1-dodecanoyl-sn-glycerol 3-phosphate + Dodecanoyl-ACP (n-C12:0ACP) -> Acyl carrier protein + 1,2-didodecanoyl-sn-glycerol 3-phosphate | cytosol | 2.3.1.51 | WP_044168372.1 | -
Glycerol-3-phosphate acyltransferase (C14:0) | Glycerol 3-phosphate + Myristoyl-ACP (n-C14:0ACP) -> 1-tetradecanoyl-sn-glycerol 3-phosphate + Acyl carrier protein | cytosol | 2.3.1.15 | - | -
1-tetradecanoyl-sn-glycerol 3-phosphate O-acyltransferase (n-C14:0) | 1-tetradecanoyl-sn-glycerol 3-phosphate + Myristoyl-ACP (n-C14:0ACP) -> Acyl carrier protein + 1,2-ditetradecanoyl-sn-glycerol 3-phosphate | cytosol | 2.3.1.51 | WP_044168372.1 | -
Glycerol-3-phosphate acyltransferase (C14:1) | Glycerol 3-phosphate + Cis-tetradec-7-enoyl-[acyl-carrier protein] (n-C14:1) -> 1-tetradec-7-enoyl-sn-glycerol 3-phosphate + Acyl carrier protein | cytosol | 2.3.1.15 | - | -
1-tetradec-7-enoyl-sn-glycerol 3-phosphate O-acyltransferase (n-C14:1) | 1-tetradec-7-enoyl-sn-glycerol 3-phosphate + Cis-tetradec-7-enoyl-[acyl-carrier protein] (n-C14:1) -> Acyl carrier protein + 1,2-ditetradec-7-enoyl-sn-glycerol 3-phosphate | cytosol | 2.3.1.51 | WP_044168372.1 | -
Glycerol-3-phosphate acyltransferase (C16:0) | Glycerol 3-phosphate + Palmitoyl-ACP (n-C16:0ACP) -> 1-hexadecanoyl-sn-glycerol 3-phosphate + Acyl carrier protein | cytosol | 2.3.1.15 | - | -
1-hexadecanoyl-sn-glycerol 3-phosphate O-acyltransferase (n-C16:0) | 1-hexadecanoyl-sn-glycerol 3-phosphate + Palmitoyl-ACP (n-C16:0ACP) -> Acyl carrier protein + 1,2-dihexadecanoyl-sn-glycerol 3-phosphate | cytosol | 2.3.1.51 | WP_044168372.1 | -
Glycerol-3-phosphate acyltransferase (C16:1) | Glycerol 3-phosphate + Cis-hexadec-9-enoyl-[acyl-carrier protein] (n-C16:1) -> 1-hexadec-9-enoyl-sn-glycerol 3-phosphate + Acyl carrier protein | cytosol | 2.3.1.15 | - | -
1-hexadec-7-enoyl-sn-glycerol 3-phosphate O-acyltransferase (n-C16:1) | 1-hexadec-9-enoyl-sn-glycerol 3-phosphate + Cis-hexadec-9-enoyl-[acyl-carrier protein] (n-C16:1) -> Acyl carrier protein + 1,2-dihexadec-9-enoyl-sn-glycerol 3-phosphate | cytosol | 2.3.1.51 | WP_044168372.1 | -
Glycerol-3-phosphate acyltransferase (C18:0) | Glycerol 3-phosphate + Octadecanoyl-ACP (n-C18:0ACP) -> 1-octadecanoyl-sn-glycerol 3-phosphate + Acyl carrier protein | cytosol | 2.3.1.15 | - | -
1-octadecanoyl-sn-glycerol 3-phosphate O-acyltransferase (n-C18:0) | 1-octadecanoyl-sn-glycerol 3-phosphate + Octadecanoyl-ACP (n-C18:0ACP) -> Acyl carrier protein + 1,2-dioctadecanoyl-sn-glycerol 3-phosphate | cytosol | 2.3.1.51 | WP_044168372.1 | -
Glycerol-3-phosphate acyltransferase (C18:1) | Glycerol 3-phosphate + Cis-octadec-11-enoyl-[acyl-carrier protein] (n-C18:1) -> 1-octadec-11-enoyl-sn-glycerol 3-phosphate + Acyl carrier protein | cytosol | 2.3.1.15 | - | -
1-octadec-7-enoyl-sn-glycerol 3-phosphate O-acyltransferase (n-C18:1) | 1-octadec-11-enoyl-sn-glycerol 3-phosphate + Cis-octadec-11-enoyl-[acyl-carrier protein] (n-C18:1) -> Acyl carrier protein + 1,2-dioctadec-11-enoyl-sn-glycerol 3-phosphate | cytosol | 2.3.1.51 | WP_044168372.1 | -
Glycerol-3-phosphate dehydrogenase (NAD) | Glycerol 3-phosphate + Nicotinamide adenine dinucleotide <-> Dihydroxyacetone phosphate + H+ + Nicotinamide adenine dinucleotide - reduced | cytosol | 1.1.1.94 | WP_005469261.1 | -
Phosphatidylglycerol phosphate phosphatase (periplasm, n-C14:0) | H2O + Phosphatidylglycerophosphate (didodecanoyl, n-C12:0) -> Phosphatidylglycerol (didodecanoyl, n-C12:0) + Phosphate | periplasm | 3.1.3.27 | - | -
Cardiolipin synthase (periplasmic, n-C12:0) | 2 Phosphatidylglycerol (didodecanoyl, n-C12:0) <-> Cardiolipin (tetradodecanoyl, n-C12:0) + Glycerol | periplasm | - | - | -
Cardiolipin hydrolase (periplasm, n-C12:0) | Cardiolipin (tetradodecanoyl, n-C12:0) + H2O -> H+ + 1,2-didodecanoyl-sn-glycerol 3-phosphate + Phosphatidylglycerol (didodecanoyl, n-C12:0) | periplasm | - | - | -
Phosphatidate phosphatase (periplasmic, n-C12:0) | H2O + 1,2-didodecanoyl-sn-glycerol 3-phosphate -> 1,2-Diacyl-sn-glycerol (didodecanoyl, n-C12:0) + Phosphate | periplasm | - | - | -
Phospholipase A2 (phosphatidate, n-C12:0) (periplasm) | H2O + 1,2-didodecanoyl-sn-glycerol 3-phosphate -> 1-dodecanoyl-sn-glycerol 3-phosphate + Dodecanoate (n-C12:0) + H+ | periplasm | 3.1.1.4 | - | -
Lysophospholipase L1 (2-acylglycerophosphotidate, n-C12:0) (periplasm) | 1-dodecanoyl-sn-glycerol 3-phosphate + H2O -> Dodecanoate (n-C12:0) + Glycerol 3-phosphate + H+ | periplasm | 3.1.1.5 | - | -
Phospholipase A1 (phosphatidylglycerol, n-C12:0) (periplasm) | H2O + Phosphatidylglycerol (didodecanoyl, n-C12:0) -> 2-Acyl-sn-glycero-3-phosphoglycerol (n-C12:0) + Dodecanoate (n-C12:0) + H+ | periplasm | - | - | -
Cardiolipin synthase (periplasmic, n-C14:0) | 2 Phosphatidylglycerol (ditetradecanoyl, n-C14:0) <-> Cardiolipin (tetratetradecanoyl, n-C14:0) + Glycerol | periplasm | - | - | -
Cardiolipin hydrolase (periplasm, n-C14:0) | Cardiolipin (tetratetradecanoyl, n-C14:0) + H2O -> H+ + 1,2-ditetradecanoyl-sn-glycerol 3-phosphate + Phosphatidylglycerol (ditetradecanoyl, n-C14:0) | periplasm | - | - | -
Phosphatidate phosphatase (periplasmic, n-C14:0) | H2O + 1,2-ditetradecanoyl-sn-glycerol 3-phosphate -> 1,2-Diacyl-sn-glycerol (ditetradecanoyl, n-C14:0) + Phosphate | periplasm | - | - | -
Phospholipase A2 (phosphatidate, n-C14:0) (periplasm) | H2O + 1,2-ditetradecanoyl-sn-glycerol 3-phosphate -> 1-tetradecanoyl-sn-glycerol 3-phosphate + H+ + Tetradecanoate (n-C14:0) | periplasm | 3.1.1.4 | - | -
Lysophospholipase L1 (2-acylglycerophosphotidate, n-C14:0) (periplasm) | 1-tetradecanoyl-sn-glycerol 3-phosphate + H2O -> Glycerol 3-phosphate + H+ + Tetradecanoate (n-C14:0) | periplasm | 3.1.1.5 | - | -
Phospholipase A1 (phosphatidylglycerol, n-C14:0) (periplasm) | H2O + Phosphatidylglycerol (ditetradecanoyl, n-C14:0) -> 2-Acyl-sn-glycero-3-phosphoglycerol (n-C14:0) + H+ + Tetradecanoate (n-C14:0) | periplasm | - | - | -
Cardiolipin synthase (periplasmic, n-C14:1) | 2 Phosphatidylglycerol (ditetradec-7-enoyl, n-C14:1) <-> Cardiolipin (tetratetradec-7-enoyl, n-C14:1) + Glycerol | periplasm | - | - | -
Cardiolipin hydrolase (periplasm, n-C14:1) | Cardiolipin (tetratetradec-7-enoyl, n-C14:1) + H2O -> H+ + 1,2-ditetradec-7-enoyl-sn-glycerol 3-phosphate + Phosphatidylglycerol (ditetradec-7-enoyl, n-C14:1) | periplasm | - | - | -
Phosphatidate phosphatase (periplasmic, n-C14:1) | H2O + 1,2-ditetradec-7-enoyl-sn-glycerol 3-phosphate -> 1,2-Diacyl-sn-glycerol (ditetradec-7-enoyl, n-C14:1) + Phosphate | periplasm | - | - | -
Phospholipase A2 (phosphatidate, n-C14:1) (periplasm) | H2O + 1,2-ditetradec-7-enoyl-sn-glycerol 3-phosphate -> 1-tetradec-7-enoyl-sn-glycerol 3-phosphate + H+ + Tetradecenoate (n-C14:1) | periplasm | 3.1.1.4 | - | -
Lysophospholipase L1 (2-acylglycerophosphotidate, n-C14:1) (periplasm) | 1-tetradec-7-enoyl-sn-glycerol 3-phosphate + H2O -> Glycerol 3-phosphate + H+ + Tetradecenoate (n-C14:1) | periplasm | 3.1.1.5 | - | -
Cardiolipin synthase (periplasmic, n-C16:0) | 2 Phosphatidylglycerol (dihexadecanoyl, n-C16:0) <-> Cardiolipin (tetrahexadecanoyl, n-C16:0) + Glycerol | periplasm | - | - | -
Cardiolipin hydrolase (periplasm, n-C16:0) | Cardiolipin (tetrahexadecanoyl, n-C16:0) + H2O -> H+ + 1,2-dihexadecanoyl-sn-glycerol 3-phosphate + Phosphatidylglycerol (dihexadecanoyl, n-C16:0) | periplasm | - | - | -
Phosphatidate phosphatase (periplasmic, n-C16:0) | H2O + 1,2-dihexadecanoyl-sn-glycerol 3-phosphate -> 1,2-Diacyl-sn-glycerol (dihexadecanoyl, n-C16:0) + Phosphate | periplasm | 3.1.3.4 | - | -
Phospholipase A1 (phosphatidylglycerol, n-C16:0) (periplasm) | H2O + Phosphatidylglycerol (dihexadecanoyl, n-C16:0) -> 2-Acyl-sn-glycero-3-phosphoglycerol (n-C16:0) + H+ + Hexadecanoate (n-C16:0) | periplasm | - | - | -
Cardiolipin synthase (periplasmic, n-C18:0) | 2 Phosphatidylglycerol (dioctadecanoyl, n-C18:0) <-> Cardiolipin (tetraoctadecanoyl, n-C18:0) + Glycerol | periplasm | - | - | -
Cardiolipin hydrolase (periplasm, n-C18:0) | Cardiolipin (tetraoctadecanoyl, n-C18:0) + H2O -> H+ + 1,2-dioctadecanoyl-sn-glycerol 3-phosphate + Phosphatidylglycerol (dioctadecanoyl, n-C18:0) | periplasm | - | - | -
Phosphatidate phosphatase (periplasmic, n-C18:0) | H2O + 1,2-dioctadecanoyl-sn-glycerol 3-phosphate -> 1,2-Diacyl-sn-glycerol (dioctadecanoyl, n-C18:0) + Phosphate | periplasm | - | - | -
Phospholipase A2 (phosphatidate, n-C18:0) (periplasm) | H2O + 1,2-dioctadecanoyl-sn-glycerol 3-phosphate -> 1-octadecanoyl-sn-glycerol 3-phosphate + H+ + Octadecanoate (n-C18:0) | periplasm | 3.1.1.4 | - | -
Lysophospholipase L1 (2-acylglycerophosphotidate, n-C18:0) (periplasm) | 1-octadecanoyl-sn-glycerol 3-phosphate + H2O -> Glycerol 3-phosphate + H+ + Octadecanoate (n-C18:0) | periplasm | 3.1.1.5 | - | -
Phospholipase A1 (phosphatidylglycerol, n-C18:0) (periplasm) | H2O + Phosphatidylglycerol (dioctadecanoyl, n-C18:0) -> 2-Acyl-sn-glycero-3-phosphoglycerol (n-C18:0) + H+ + Octadecanoate (n-C18:0) | periplasm | - | - | -
Cardiolipin synthase (periplasmic, n-C18:1) | 2 Phosphatidylglycerol (dioctadec-11-enoyl, n-C18:1) <-> Cardiolipin (tetraoctadec-11-enoyl, n-C18:1) + Glycerol | periplasm | - | - | -
Cardiolipin hydrolase (periplasm, n-C18:1) | Cardiolipin (tetraoctadec-11-enoyl, n-C18:1) + H2O -> H+ + 1,2-dioctadec-11-enoyl-sn-glycerol 3-phosphate + Phosphatidylglycerol (dioctadec-11-enoyl, n-C18:1) | periplasm | - | - | -
Phosphatidate phosphatase (periplasmic, n-C18:1) | H2O + 1,2-dioctadec-11-enoyl-sn-glycerol 3-phosphate -> 1,2-Diacyl-sn-glycerol (dioctadec-11-enoyl, n-C18:1) + Phosphate | periplasm | - | - | -
Phospholipase A2 (phosphatidate, n-C18:1) (periplasm) | H2O + 1,2-dioctadec-11-enoyl-sn-glycerol 3-phosphate -> 1-octadec-11-enoyl-sn-glycerol 3-phosphate + H+ + Octadecenoate (n-C18:1) | periplasm | - | - | -
Lysophospholipase L1 (2-acylglycerophosphotidate, n-C18:1) (periplasm) | 1-octadec-11-enoyl-sn-glycerol 3-phosphate + H2O -> Glycerol 3-phosphate + H+ + Octadecenoate (n-C18:1) | periplasm | - | - | -
Phosphatidylglycerol phosphate phosphatase (periplasm, n-C14:0) | H2O + Phosphatidylglycerophosphate (ditetradecanoyl, n-C14:0) -> Phosphatidylglycerol (ditetradecanoyl, n-C14:0) + Phosphate | periplasm | - | - | -
Phosphatidylglycerol phosphate phosphatase (periplasm, n-C14:1) | H2O + Phosphatidylglycerophosphate (ditetradec-7-enoyl, n-C14:1) -> Phosphatidylglycerol (ditetradec-7-enoyl, n-C14:1) + Phosphate | periplasm | - | - | -
Phosphatidylglycerol phosphate phosphatase (periplasm, n-C16:0) | H2O + Phosphatidylglycerophosphate (dihexadecanoyl, n-C16:0) -> Phosphatidylglycerol (dihexadecanoyl, n-C16:0) + Phosphate | periplasm | 3.1.3.27 | - | -
Phosphatidylglycerol phosphate phosphatase (periplasm, n-C18:0) | H2O + Phosphatidylglycerophosphate (dioctadecanoyl, n-C18:0) -> Phosphatidylglycerol (dioctadecanoyl, n-C18:0) + Phosphate | periplasm | 3.1.3.27 | - | -
Phosphatidylglycerol phosphate phosphatase (periplasm, n-C18:1) | H2O + Phosphatidylglycerophosphate (dioctadec-11-enoyl, n-C18:1) -> Phosphatidylglycerol (dioctadec-11-enoyl, n-C18:1) + Phosphate | periplasm | 3.1.3.27 | - | -
Phospholipase A1 (phosphatidylethanolamine, n-C14:1) (periplasm) | H2O + Phosphatidylethanolamine (ditetradec-7-enoyl, n-C14:1) -> 2-Acyl-sn-glycero-3-phosphoethanolamine (n-C14:1) + H+ + Tetradecenoate (n-C14:1) | periplasm | - | - | -
Phospholipase A2 (phosphatidate, n-C16:1) (periplasm) | H2O + 1,2-dihexadec-9-enoyl-sn-glycerol 3-phosphate -> 1-hexadec-9-enoyl-sn-glycerol 3-phosphate + H+ + Hexadecenoate (n-C16:1) | periplasm | - | - | -
Lysophospholipase L1 (2-acylglycerophosphotidate, n-C16:1) (periplasm) | 1-hexadec-9-enoyl-sn-glycerol 3-phosphate + H2O -> Glycerol 3-phosphate + H+ + Hexadecenoate (n-C16:1) | periplasm | - | - | -
Phospholipase A2 (phosphatidylethanolamine, n-C12:0) (periplasm) | H2O + Phosphatidylethanolamine (didodecanoyl, n-C12:0) -> 1-Acyl-sn-glycero-3-phosphoethanolamine (n-C12:0) + Dodecanoate (n-C12:0) + H+ | periplasm | - | - | -
Lysophospholipase L1 (2-acylglycerophosphoethanolamine, n-C12:0) (periplasm) | 1-Acyl-sn-glycero-3-phosphoethanolamine (n-C12:0) + H2O -> Dodecanoate (n-C12:0) + Sn-Glycero-3-phosphoethanolamine + H+ | periplasm | - | - | -
Phospholipase A2 (phosphatidylethanolamine, n-C14:0) (periplasm) | H2O + Phosphatidylethanolamine (ditetradecanoyl, n-C14:0) -> 1-Acyl-sn-glycero-3-phosphoethanolamine (n-C14:0) + H+ + Tetradecanoate (n-C14:0) | periplasm | - | - | -
Lysophospholipase L1 (2-acylglycerophosphoethanolamine, n-C14:0) (periplasm) | 1-Acyl-sn-glycero-3-phosphoethanolamine (n-C14:0) + H2O -> Sn-Glycero-3-phosphoethanolamine + H+ + Tetradecanoate (n-C14:0) | periplasm | - | - | -
Phospholipase A2 (phosphatidylethanolamine, n-C16:0) (periplasm) | H2O + Phosphatidylethanolamine (dihexadecanoyl, n-C16:0) -> 1-Acyl-sn-glycero-3-phosphoethanolamine (n-C16:0) + H+ + Hexadecanoate (n-C16:0) | periplasm | - | - | -
Lysophospholipase L1 (2-acylglycerophosphoethanolamine, n-C16:0) (periplasm) | 1-Acyl-sn-glycero-3-phosphoethanolamine (n-C16:0) + H2O -> Sn-Glycero-3-phosphoethanolamine + H+ + Hexadecanoate (n-C16:0) | periplasm | - | - | -
Phospholipase A2 (phosphatidylethanolamine, n-C18:0) (periplasm) | H2O + Phosphatidylethanolamine (dioctadecanoyl, n-C18:0) -> 1-Acyl-sn-glycero-3-phosphoethanolamine (n-C18:0) + H+ + Octadecanoate (n-C18:0) | periplasm | - | - | -
Lysophospholipase L1 (2-acylglycerophosphoethanolamine, n-C18:0) (periplasm) | 1-Acyl-sn-glycero-3-phosphoethanolamine (n-C18:0) + H2O -> Sn-Glycero-3-phosphoethanolamine + H+ + Octadecanoate (n-C18:0) | periplasm | - | - | -
Sulfite reductase | 5 H+ + 3 Nicotinamide adenine dinucleotide - reduced + Sulfite -> 3 H2O + Hydrogen sulfide + 3 Nicotinamide adenine dinucleotide | cytosol | - | - | -

Genes: WP_044168372.1, WP_044168890.1, WP_044168197.1, WP_044168998.1, WP_005469261.1, WP_044167598.1, WP_044167596.1